MapMan bin: Lipid metabolism > glycerolipid biosynthesis > diacylglycerol
Species: Utricularia gibba
Database: MapMan bin assignment (PLAZA 5.0)
Identifier: 5.2.2
Parent bin: Lipid metabolism > glycerolipid biosynthesis
Child terms with annotated genes: Lipid metabolism > glycerolipid biosynthesis > diacylglycerol > phosphatidate phosphatase (LPP-alpha) (3); Lipid metabolism > glycerolipid biosynthesis > diacylglycerol > phosphatidate phosphatase (LPP-beta) (1); Lipid metabolism > glycerolipid biosynthesis > diacylglycerol > phosphatidate phosphatase (LPP-gamma) (1); Lipid metabolism > glycerolipid biosynthesis > diacylglycerol > phosphatidate phosphatase (LPP-epsilon) (1)

Lipid metabolism > glycerolipid biosynthesis > diacylglycerol > phosphatidate phosphatase (LPP-alpha) (3):
unitig_578.g16742, unitig_21.g20022, unitig_46.g18670

Lipid metabolism > glycerolipid biosynthesis > diacylglycerol > phosphatidate phosphatase (LPP-beta) (1):
unitig_26.g9270

Lipid metabolism > glycerolipid biosynthesis > diacylglycerol > phosphatidate phosphatase (LPP-gamma) (1):
- unitig_26.g9217

Lipid metabolism > glycerolipid biosynthesis > diacylglycerol > phosphatidate phosphatase (LPP-epsilon) (1):
unitig_736.g22638
